# Valine, leucine and isoleucine degradation - Haliscomenobacter hydrossis
KEGG pathway hhy00280
Organism: Haliscomenobacter hydrossis (Prokaryotes > Bacteria > Bacteroidota > Haliscomenobacter)
Genes are placed on KEGG's reference pathway by orthology. The organism may not use every step.
Class: Metabolism > Amino acid metabolism

Leucine degradation, leucine => acetoacetate + acetyl-CoA (module M00036, partly present):
1. L-Leucine <=> 4-Methyl-2-oxopentanoate. L-Leucine + 2-Oxoglutarate <=> 4-Methyl-2-oxopentanoate + L-Glutamate (R01090, EC 2.6.1.42). Catalysed by branched-chain amino acid aminotransferase: Halhy_5627, Halhy_6523.
2. 4-Methyl-2-oxopentanoate + Enzyme N6-(lipoyl)lysine => [Dihydrolipoyllysine-residue (2-methylpropanoyl)transferase] S-(3-methylbutanoyl)dihydrolipoyllysine. 4-Methyl-2-oxopentanoate + Thiamin diphosphate <=> 3-Methyl-1-hydroxybutyl-ThPP + CO2 (R07601, EC 1.2.4.4). Catalysed by 2-oxoisovalerate dehydrogenase E1 component: Halhy_4126, Halhy_3056. Then: 3-Methyl-1-hydroxybutyl-ThPP + Enzyme N6-(lipoyl)lysine <=> [Dihydrolipoyllysine-residue (2-methylpropanoyl)transferase] S-(3-methylbutanoyl)dihydrolipoyllysine + Thiamin diphosphate (R07602, EC 1.2.4.4). Catalysed by 2-oxoisovalerate dehydrogenase E1 component: Halhy_4126, Halhy_3056.
3. [Dihydrolipoyllysine-residue (2-methylpropanoyl)transferase] S-(3-methylbutanoyl)dihydrolipoyllysine => 3-Methylbutanoyl-CoA + Enzyme N6-(dihydrolipoyl)lysine. Reaction R04097. No gene is listed for this step.
4. Enzyme N6-(dihydrolipoyl)lysine => Enzyme N6-(lipoyl)lysine. Enzyme N6-(dihydrolipoyl)lysine + NAD+ <=> Enzyme N6-(lipoyl)lysine + NADH + H+ (R07618, EC 1.8.1.4). Catalysed by dihydrolipoyl dehydrogenase: Halhy_5879, Halhy_3353.
5. From the product of step 3: 3-Methylbutanoyl-CoA => 3-Methylcrotonyl-CoA. 3-Methylbutanoyl-CoA + FAD <=> 3-Methylcrotonyl-CoA + FADH2 (R04095, EC 1.3.8.7). Catalysed by acyl-CoA dehydrogenase: Halhy_0100.
6. 3-Methylcrotonyl-CoA => 3-Methylglutaconyl-CoA. ATP + 3-Methylcrotonyl-CoA + HCO3- <=> ADP + Orthophosphate + 3-Methylglutaconyl-CoA (R04138, EC 6.4.1.4). Catalysed by 3-methylcrotonyl-CoA carboxylase beta subunit: Halhy_1197.
7. 3-Methylglutaconyl-CoA <=> (S)-3-Hydroxy-3-methylglutaryl-CoA. Reaction R02085. No gene is listed for this step.
8. (S)-3-Hydroxy-3-methylglutaryl-CoA => Acetoacetate. (S)-3-Hydroxy-3-methylglutaryl-CoA <=> Acetyl-CoA + Acetoacetate (R01360, EC 4.1.3.4). Catalysed by hydroxymethylglutaryl-CoA lyase: Halhy_6399.

Propanoyl-CoA metabolism, propanoyl-CoA => succinyl-CoA (module M00741, partly present):
1. Propanoyl-CoA => (S)-Methylmalonyl-CoA. ATP + Propanoyl-CoA + HCO3- <=> ADP + Orthophosphate + (S)-Methylmalonyl-CoA (R01859, EC 6.4.1.3). Catalysed by propionyl-CoA carboxylase beta subunit: Halhy_0198.
2. (S)-Methylmalonyl-CoA <=> (R)-Methylmalonyl-CoA. (R)-Methylmalonyl-CoA <=> (S)-Methylmalonyl-CoA (R02765, EC 5.1.99.1). Catalysed by methylmalonyl-CoA/ethylmalonyl-CoA epimerase: Halhy_4164.
3. (R)-Methylmalonyl-CoA <=> Succinyl-CoA (R00833, EC 5.4.99.2). Catalysed by methylmalonyl-CoA mutase: Halhy_3506, Halhy_1349.

Further reactions:
* 3-Methyl-2-oxobutanoic acid + Thiamin diphosphate => 2-Methyl-1-hydroxypropyl-ThPP. 3-Methyl-2-oxobutanoic acid + Thiamin diphosphate <=> 2-Methyl-1-hydroxypropyl-ThPP + CO2 (R07599, EC 1.2.4.4). Catalysed by 2-oxoisovalerate dehydrogenase E1 component: Halhy_4126, Halhy_3056.
* 2-Methyl-1-hydroxypropyl-ThPP + Enzyme N6-(lipoyl)lysine <=> [Dihydrolipoyllysine-residue (2-methylpropanoyl)transferase] S-(2-methylpropanoyl)dihydrolipoyllysine + Thiamin diphosphate (R07600, EC 1.2.4.4). Catalysed by 2-oxoisovalerate dehydrogenase E1 component: Halhy_4126, Halhy_3056.
* (S)-3-Methyl-2-oxopentanoic acid + Thiamin diphosphate => 2-Methyl-1-hydroxybutyl-ThPP. (S)-3-Methyl-2-oxopentanoic acid + Thiamin diphosphate <=> 2-Methyl-1-hydroxybutyl-ThPP + CO2 (R07603, EC 1.2.4.4). Catalysed by 2-oxoisovalerate dehydrogenase E1 component: Halhy_4126, Halhy_3056.
* Enzyme N6-(lipoyl)lysine + 2-Methyl-1-hydroxybutyl-ThPP => [Dihydrolipoyllysine-residue (2-methylpropanoyl)transferase] S-(2-methylbutanoyl)dihydrolipoyllysine + Thiamin diphosphate. 2-Methyl-1-hydroxybutyl-ThPP + Enzyme N6-(lipoyl)lysine <=> [Dihydrolipoyllysine-residue (2-methylpropanoyl)transferase] S-(2-methylbutanoyl)dihydrolipoyllysine + Thiamin diphosphate (R07604, EC 1.2.4.4). Catalysed by 2-oxoisovalerate dehydrogenase E1 component: Halhy_4126, Halhy_3056.
* (S)-2-Methylbutanoyl-CoA => 2-Methylbut-2-enoyl-CoA. (S)-2-Methylbutanoyl-CoA + Acceptor <=> 2-Methylbut-2-enoyl-CoA + Reduced acceptor (R03172, EC 1.3.8.7). Catalysed by acyl-CoA dehydrogenase: Halhy_0100.
* 2-Methylbut-2-enoyl-CoA => (2S,3S)-3-Hydroxy-2-methylbutanoyl-CoA. (2S,3S)-3-Hydroxy-2-methylbutanoyl-CoA <=> 2-Methylbut-2-enoyl-CoA + H2O (R04204, EC 4.2.1.17). Catalysed by 3-hydroxyacyl-CoA dehydrogenase / enoyl-CoA hydratase / 3-hydroxybutyryl-CoA epimerase: Halhy_1360.
* (2S,3S)-3-Hydroxy-2-methylbutanoyl-CoA <=> 2-Methylacetoacetyl-CoA. (2S,3S)-3-Hydroxy-2-methylbutanoyl-CoA + NAD+ <=> 2-Methylacetoacetyl-CoA + NADH + H+ (R04203, EC 1.1.1.35). Catalysed by 3-hydroxyacyl-CoA dehydrogenase / enoyl-CoA hydratase / 3-hydroxybutyryl-CoA epimerase: Halhy_1360.
* 2-Methylacetoacetyl-CoA => Propanoyl-CoA + Acetyl-CoA. Propanoyl-CoA + Acetyl-CoA <=> CoA + 2-Methylacetoacetyl-CoA (R00927, EC 2.3.1.16). Catalysed by acetyl-CoA acyltransferase: Halhy_5377.
* Acetyl-CoA <=> Acetoacetyl-CoA. 2 Acetyl-CoA <=> CoA + Acetoacetyl-CoA (R00238, EC 2.3.1.16, 2.3.1.9). Catalysed by acetyl-CoA C-acetyltransferase: Halhy_1361, Halhy_0418; acetyl-CoA acyltransferase: Halhy_5377.
* 2-Methylpropanoyl-CoA => 2-Methylprop-2-enoyl-CoA. 2-Methylpropanoyl-CoA + Acceptor <=> 2-Methylprop-2-enoyl-CoA + Reduced acceptor (R02661, EC 1.3.8.7). Catalysed by acyl-CoA dehydrogenase: Halhy_0100.
* 2-Methylprop-2-enoyl-CoA => (S)-3-Hydroxyisobutyryl-CoA. 2-Methylprop-2-enoyl-CoA + H2O <=> (S)-3-Hydroxyisobutyryl-CoA (R04224, EC 4.2.1.17). Catalysed by 3-hydroxyacyl-CoA dehydrogenase / enoyl-CoA hydratase / 3-hydroxybutyryl-CoA epimerase: Halhy_1360.
* (S)-Methylmalonate semialdehyde => Methylmalonate. (S)-Methylmalonate semialdehyde + NAD+ + H2O <=> Methylmalonate + NADH + H+ (R03869, EC 1.2.1.3). Catalysed by aldehyde dehydrogenase (NAD+): Halhy_4468.
* Methylmalonate => (R)-Methylmalonyl-CoA. Methylmalonate + CoA + ATP <=> (R)-Methylmalonyl-CoA + AMP + Diphosphate (R03383, EC 6.2.1.-). Catalysed by malonyl-CoA/methylmalonyl-CoA synthetase: Halhy_5401.
* 3-Methylcrotonyl-CoA <=> 3-Hydroxyisovaleryl-CoA. 3-Hydroxyisovaleryl-CoA <=> 3-Methylcrotonyl-CoA + H2O (R04137, EC 4.2.1.17). Catalysed by 3-hydroxyacyl-CoA dehydrogenase / enoyl-CoA hydratase / 3-hydroxybutyryl-CoA epimerase: Halhy_1360.
* Acetoacetate <=> Acetoacetyl-CoA. Succinyl-CoA + Acetoacetate <=> Succinate + Acetoacetyl-CoA (R00410, EC 2.8.3.5). Catalysed by 3-oxoacid CoA-transferase: Halhy_5001.
* Acetoacetate => Acetoacetyl-CoA. ATP + Acetoacetate + CoA <=> AMP + Diphosphate + Acetoacetyl-CoA (R01357, EC 6.2.1.16). Catalysed by acetoacetyl-CoA synthetase: Halhy_4161.
* L-Valine <=> 3-Methyl-2-oxobutanoic acid. L-Valine + 2-Oxoglutarate <=> 3-Methyl-2-oxobutanoic acid + L-Glutamate (R01214, EC 2.6.1.42). Catalysed by branched-chain amino acid aminotransferase: Halhy_5627, Halhy_6523.
* (R)-3-Amino-2-methylpropanoate <=> 2-Methyl-3-oxopropanoate. (R)-3-Amino-2-methylpropanoate + Pyruvate <=> 2-Methyl-3-oxopropanoate + L-Alanine (R02050, EC 2.6.1.40). Catalysed by alanine-glyoxylate transaminase / (R)-3-amino-2-methylpropionate-pyruvate transaminase: Halhy_3357.
* 2-Methyl-3-oxopropanoate => Propanoyl-CoA. 2-Methyl-3-oxopropanoate + CoA + NAD+ <=> Propanoyl-CoA + CO2 + NADH + H+ (R00922, EC 1.2.1.27). Catalysed by malonate-semialdehyde dehydrogenase (acetylating) / methylmalonate-semialdehyde dehydrogenase: Halhy_5182.
* L-Isoleucine <=> (S)-3-Methyl-2-oxopentanoic acid. L-Isoleucine + 2-Oxoglutarate <=> (S)-3-Methyl-2-oxopentanoic acid + L-Glutamate (R02199, EC 2.6.1.42). Catalysed by branched-chain amino acid aminotransferase: Halhy_5627, Halhy_6523.
* L-3-Aminoisobutanoate <=> (S)-Methylmalonate semialdehyde. L-3-Aminoisobutanoate + 2-Oxoglutarate <=> (S)-Methylmalonate semialdehyde + L-Glutamate (R04188, EC 2.6.1.22). Catalysed by 4-aminobutyrate aminotransferase / (S)-3-amino-2-methylpropionate transaminase / 5-aminovalerate transaminase: Halhy_1590, Halhy_1593.
